Target: ZSWIM7
Organism: Homo sapiens
Evidence: text mining, prediction, high-throughput screens or automatic expansion of pathway diagrams; not curated as such by hand
Identifier: Q19AV6
Protein name: Zinc finger SWIM domain-containing protein 7

Text-mined or predicted regulation:
Transcription factors without a cited paper, each regulates transcription of ZSWIM7: CEBPA, CTCF [PAZAR, DoRothEA confidence D]; TAF1 [ENCODE-proximal]